Organism: Beta vulgaris
Source: MapMan bin assignment (PLAZA 5.0)

Genes assigned to this bin (2):
- EL10Ac3g06138
- EL10Ac4g10038

MapMan bin: Amino acid metabolism > biosynthesis > aspartate family > aspartate-derived amino acids > isoleucine > acetolactate synthase complex > regulatory subunit
Identifier: 4.1.2.2.8.3.2
Parent bin: Amino acid metabolism > biosynthesis > aspartate family > aspartate-derived amino acids > isoleucine > acetolactate synthase complex
